MapMan bin: Protein biosynthesis > organelle machinery > plastidial ribosome > plastidial ribosome-associated proteins > hibernation-promoting factor (PSRP1)
Species: Digitaria exilis
Database: MapMan bin assignment (PLAZA 5.0)
Identifier: 17.7.2.3.1
Parent bin: Protein biosynthesis > organelle machinery > plastidial ribosome > plastidial ribosome-associated proteins

Genes assigned to this bin (2):
- Dexi9A01G0000450
- Dexi9B01G0000420
